Glyoxylate cycle in Duganella phyllosphaerae

Class: Carbohydrate metabolism. Proteins placed by automatic annotation (unreviewed entries).

Sub-pathway: (S)-malate from isocitrate
Step 2 of 2: malate synthase (EC 2.3.3.9). Genes: aceB (DUPY_51490, A0A1E7W6D2)
  glyoxylate + acetyl-CoA + H2O = (S)-malate + CoA + H(+) [RHEA:18181]
